Pentose phosphate pathway in Brevefilum fermentans
Subsystem of EMBL GEMs Brevefilum fermentans, a genome-scale metabolic model of Brevefilum fermentans. It holds 12 reactions and 15 genes.
The model file names no subsystems; reactions are grouped by the subsystem or pathway that their identifiers have in BiGG, VMH, KEGG or MetaCyc, so a group may be only a fragment of its pathway.

reaction | equation | compartment | EC | gene rule | PMID
2-dehydro-3-deoxy-phosphogluconate aldolase | 2-Dehydro-3-deoxy-D-gluconate 6-phosphate => Glyceraldehyde 3-phosphate + Pyruvate | cytosol | 4.1.2.55 | WP_087861128.1 or WP_087861504.1 | -
Transaldolase | Glyceraldehyde 3-phosphate + Sedoheptulose 7-phosphate <=> D-Erythrose 4-phosphate + D-Fructose 6-phosphate | cytosol | 2.2.1.2 | WP_087862006.1 | -
Sedoheptulose 1,7-bisphosphate D-glyceraldehyde-3-phosphate-lyase | Sedoheptulose 1,7-bisphosphate <=> Dihydroxyacetone phosphate + D-Erythrose 4-phosphate | cytosol | 4.1.2.13 | - | -
Transketolase | D-Erythrose 4-phosphate + D-Xylulose 5-phosphate <=> D-Fructose 6-phosphate + Glyceraldehyde 3-phosphate | cytosol | 2.2.1.1 | WP_087862004.1 or (WP_087862073.1 and WP_087862074.1) | -
Transketolase | Alpha-D-Ribose 5-phosphate + D-Xylulose 5-phosphate <=> Glyceraldehyde 3-phosphate + Sedoheptulose 7-phosphate | cytosol | 2.2.1.1 | WP_087862004.1 or (WP_087862073.1 and WP_087862074.1) | -
Phosphofructokinase (s7p) | ATP + Sedoheptulose 7-phosphate => ADP + H+ + Sedoheptulose 1,7-bisphosphate | cytosol | 2.7.1.11 | WP_087862303.1 or WP_087863267.1 | -
Beta-D-Glucose-6-phosphate NADP+ 1-oxoreductase | Nicotinamide adenine dinucleotide phosphate + Beta D glucose 6 phosphate => 6-phospho-D-glucono-1,5-lactone + H+ + Nicotinamide adenine dinucleotide phosphate - reduced | cytosol | 1.1.1.49 | WP_087862394.1 | -
Glucose 6-phosphate dehydrogenase | D-Glucose 6-phosphate + Nicotinamide adenine dinucleotide phosphate <=> 6-phospho-D-glucono-1,5-lactone + H+ + Nicotinamide adenine dinucleotide phosphate - reduced | cytosol | 1.1.1.49 | WP_087862394.1 | -
6-phosphogluconolactonase | 6-phospho-D-glucono-1,5-lactone + H2O => 6-Phospho-D-gluconate + H+ | cytosol | 3.1.1.31 | WP_087862750.1 | -
Phosphogluconate dehydrogenase | 6-Phospho-D-gluconate + Nicotinamide adenine dinucleotide phosphate => CO2 + Nicotinamide adenine dinucleotide phosphate - reduced + D-Ribulose 5-phosphate | cytosol | 1.1.1.44 | WP_087861833.1 | -
Ribulose 5-phosphate 3-epimerase | D-Ribulose 5-phosphate <=> D-Xylulose 5-phosphate | cytosol | 5.1.3.1 | WP_087862461.1 | -
Ribose-5-phosphate isomerase | Alpha-D-Ribose 5-phosphate <=> D-Ribulose 5-phosphate | cytosol | 5.3.1.6 | WP_087862005.1 or WP_087862594.1 or WP_087863120.1 | -